Citric Acid Cycle in Bradyrhizobium lablabi GAS522
Subsystem of EMBL GEMs Bradyrhizobium lablabi GAS522, a genome-scale metabolic model of Bradyrhizobium lablabi GAS522. It holds 11 reactions and 16 genes.
The model file names no subsystems; reactions are grouped by the subsystem or pathway that their identifiers have in BiGG, VMH, KEGG or MetaCyc, so a group may be only a fragment of its pathway.

reaction | equation | compartment | EC | gene rule | PMID
Oxoglutarate dehydrogenase (dihydrolipoamide S-succinyltransferase) | CoA + S Succinyldihydrolipoamide => Succinyl-CoA + Dihydrolipoamide | cytosol | 2.3.1.61 | WP_074819455.1 or WP_074821663.1 | -
Succinyl-CoA synthetase (ADP-forming) | ATP + CoA + Succinate <=> ADP + Phosphate + Succinyl-CoA | cytosol | 6.2.1.5 | WP_074821657.1 and WP_074831426.1 | -
Fumarase | Fumarate + H2O <=> L-Malate | cytosol | 4.2.1.2 | WP_074815649.1 or WP_074817922.1 | -
Malate dehydrogenase | L-Malate + NAD+ <=> H+ + NADH + Oxaloacetate | cytosol | 1.1.1.37 | WP_074815936.1 or WP_074821651.1 or WP_074827780.1 | -
Citrate synthase | Acetyl-CoA + H2O + Oxaloacetate => Citrate + CoA + H+ | cytosol | 2.3.3.3 | WP_074820407.1 or WP_074820408.1 or WP_074832764.1 | -
Aconitase | Citrate <=> Isocitrate | cytosol | 4.2.1.3 | WP_074821614.1 | -
Aconitase (half-reaction B, Isocitrate hydro-lyase) | Cis-Aconitate + H2O <=> Isocitrate | cytosol | 4.2.1.3 | WP_074821614.1 | -
Isocitrate dehydrogenase (NADP) | Isocitrate + NADP+ <=> 2-Oxoglutarate + CO2 + NADPH | cytosol | 1.1.1.42 | WP_074815514.1 | -
2 oxoglutarate decarboxylase | 2-Oxoglutarate + H+ => CO2 + Succinic semialdehyde | cytosol | 4.1.1.71 | WP_079586444.1 | -
Aconitase (half-reaction A, Citrate hydro-lyase) | Citrate <=> Cis-Aconitate + H2O | cytosol | 4.2.1.3 | WP_074821614.1 | -
Citrate lyase | Citrate => Acetate + Oxaloacetate | cytosol | 4.1.3.6 | WP_074827519.1 | -

Genes: WP_074821614.1, WP_074819455.1, WP_074821663.1, WP_074827519.1, WP_074820407.1, WP_074820408.1, WP_074832764.1, WP_074815649.1, WP_074817922.1, WP_074815514.1, WP_074815936.1, WP_074821651.1, WP_074827780.1, WP_079586444.1, WP_074821657.1, WP_074831426.1